# Trichoderma asperelloides TCUIM 1893 v1.0 (Triaspe1)

Carbohydrate-active enzymes of this genome, by CAZy family (JGI protein ids).
Taxonomy ID: 702382
Lineage: cellular organisms; Eukaryota; Opisthokonta; Fungi; Dikarya; Ascomycota; saccharomyceta; Pezizomycotina; leotiomyceta; sordariomyceta; Sordariomycetes; Hypocreomycetidae; Hypocreales; Hypocreaceae; Trichoderma
PMID: 41775999
Glycoside Hydrolases (GH) in 278 proteins; GlycosylTransferases (GT) in 99 proteins; Polysaccharide Lyases (PL) in 9 proteins; Carbohydrate Esterases (CE) in 17 proteins; Auxiliary Activitys (AA) in 33 proteins; Carbohydrate-Binding Modules (CBM) in 77 proteins

GH1
  204969
  389454
  420537
GH2
  327539
  409697
  90557
  115310
  402361
  189291
  418323
  426489
  392216
GH3
  4955
  385327
  424596
  429550
  401206
  345630
  420580
  418295
  421027
  371279
  426543
  420515
  222886
  430470
  382148
  419894
  382172
GH5
  62731
  242128
  395438
  424687
  356155
  404609
  391118
  394784
  423891
GH5+CBM1
  173996
GH7+CBM1
  406225
  406087
GH10
  394575
  405123
  319450
GH11
  407588
  390852
  430794
GH11+CBM1
  271183
GH12
  425011
  400781
  417358
GH13
  409811
  406033
  383415
GH13+CBM20
  42541
GH13+GH133
  48297
GH15
  1377
GH15+CBM20
  422958
  41678
GH16
  424668
  391410
  65220
  420506
  429324
  150733
  374092
  425767
  10411
  302655
  397494
  287221
  429746
  130221
  410390
  408169
  400862
GH17
  163660
  405059
  3430
  430142
  212004
  381742
GH18
  426890
  122658
  430600
  422301
  93341
  304847
  416702
  423284
  278424
  425648
  308796
  411024
  175630
  403458
  401594
  407447
  109795
  429961
GH18+CBM1
  396543
  407464
  404145
  405278
  397422
GH20
  136058
  418414
  36531
GH25
  218337
GH27
  406515
  424344
  44480
  400412
  410041
  197569
  259892
  225291
GH27+CBM35
  422211
GH28
  426455
  430797
  220762
  382268
  56688
GH30
  225268
  106300
  430548
  421426
  223922
GH31
  27546
  220672
  432038
  189294
  74993
  382218
  304969
  259841
GH32
  429578
  260125
GH35
  119417
GH36
  102797
  425039
GH37
  393593
  128285
GH38
  421052
GH39+GH127
  422216
GH43
  16627
GH43+CBM35
  224289
GH43+CBM6
  397475
GH43+CBM66
  336124
GH43+CBM91
  227064
GH45+CBM1
  421695
GH47
  402478
  162049
  428189
  398495
  65750
  231232
  416975
GH47+AA12
  421536
GH51
  427232
GH54+CBM42
  405710
  405136
GH55
  372150
  426477
  215911
  52067
  86147
  382047
  148518
  427637
GH62
  381834
GH62+CBM1
  403742
GH63
  306085
GH64
  396237
  408665
  427057
GH65
  56943
  369973
GH67
  387292
  422205
GH71
  27556
  107777
GH71+CBM24+CBM24
  420568
  211837
GH72
  201345
  335074
  132818
GH72+CBM43
  225629
  402285
GH74+CBM1
  405908
GH75
  425234
  418406
  396616
  365737
  211484
GH76
  302199
  341384
  7109
  379937
  395669
  405798
  336289
GH78
  272030
  391012
  418373
  418935
GH79
  403155
  386101
  415292
  426842
GH81
  420471
GH81+CBM92
  429376
GH88
  259865
GH89
  389673
GH92
  427201
  384272
  53457
  419580
  349515
  429607
  86499
  394088
GH93
  365376
  408225
GH95
  430674
  427185
  390760
  429669
GH105
  426850
GH114
  170212
GH115
  385509
GH125
  263369
  422679
GH128
  149478
  423892
  93527
  23815
  382187
GH132
  15224
  417176
GH142+CBMnc
  430360
GH152
  423400
GH154
  407481
  305806
GH195
  430498
  406100
  426403
GHnc
  430799
  410089
  419081
  431982
  399755
  394440
  220933
  61598
  430455
  424896
  334423
  279073
  390947
  430590
GT1
  391055
  155182
  212898
  424454
  113061
  80657
  381635
  385189
  106519
GT2
  400569
  97496
  421266
  390532
  391299
  421493
  422844
  391292
  135672
  381242
  432030
  425577
  403372
GT3
  412000
GT4
  384009
  252565
  80338
  404199
  403427
GT8
  338171
  423761
  70483
GT15
  292839
  425338
  273706
  394178
GT17
  128189
GT20
  96146
  393804
  384395
  409870
GT21
  213561
GT22
  417469
  407147
  421922
  164417
GT24
  117763
GT31
  422681
  394405
  12025
GT32
  414551
  68549
  274666
  398556
  414273
  274633
  402243
  53471
GT33
  379544
GT34
  414590
  423592
GT35
  426065
GT39
  404451
  402459
  33924
GT41
  141574
GT48
  117706
GT50
  399038
GT57
  400635
  387037
GT58
  49961
GT59
  49430
GT62
  412256
  391224
  390193
GT64
  414272
  106010
GT66
  389258
GT69
  402458
  400225
  403774
  235432
GT71
  403724
GT76
  423715
GT90
  424831
  400814
  235764
  405142
  414236
  392207
  112442
GTnc
  410253
  377019
  125654
  414699
  317377
  384249
  404994
  323994
  429882
PL1
  382144
PL7
  390536
  405084
  397483
PL8
  406930
PL20
  431646
  398178
PL38
  259899
  382652
CE1
  422683
CE1+CBM1
  406323
CE5
  389212
  216015
  89582
  414652
CE5+CBM1
  413817
CE8
  411475
  426458
  398285
CE9
  240774
CE16
  409208
  215365
  189964
CEnc+CBM1
  385931
AA1
  396035
  382657
  212640
  421119
  55372
  407029
  430187
  261566
  380697
  386596
AA2
  163222
AA3
  424894
  407523
  258281
  403695
  206880
  225475
  21406
  424659
  417547
  418405
  398318
  386239
AA5
  421084
AA6
  399532
AA9
  381258
  408893
AA9+CBM1
  385939
AA11
  186660
  404130
  409211
AA14
  271304
CBM1
  406228
  385940
CBM1+GH5
  394455
  384083
CBM1+GH6
  394465
CBM13
  79273
CBM18+CBM18+GH18
  429417
  393095
  405347
  408036
  430508
CBM18+CE4+CBM18
  429605
CBM18+CE4+CBM18+CBM18
  368245
CBM18+GH16
  386195
CBM18+GH18
  420739
  421180
CBM21
  366904
CBM48
  292020
  383821
CBM48+GH13
  403945
CBM50
  404661
  408317
CBM50+CBM18+CBM18+CBM18
  409944
CBM50+CBM18+CBM18+CBM18+CBM18
  265529
CBM50+CBM18+GH18
  430409
  430206
CBM50+CBM50
  323726
  429420
CBM50+CBM50+CBM50
  411426
  426887
  213429
CBM50+CBM50+CBM50+CBM50
  393092
CBM50+CBM50+CBM50+CBM66+CBM66
  323634
CBM50+CBM50+CBM66+CBM66
  425453
CBM50+CBM50+GH55
  386936
CBMnc
  251522
  424947
  212573
  419390